A KEGG organism pathway
Organism: Afipia carboxydohydrogena (Prokaryotes > Bacteria > Alphaproteobacteria > Afipia)
The steps and any description are KEGG's general ones. This genome's genes are matched to them by orthology.

Interactions and regulation (reference wiring, genes placed by orthology):
  Key: -> activation, -| inhibition, => induced expression, =| repressed expression, --- binding, -+- dissociation, ..> indirect effect, -/- lost interaction, ... state change.
  AFIC_000512 [ptsH] -> AFIC_000513 [manXa] (phosphorylation)
  AFIC_000513 [manXa] is linked to D-Mannose 6-phosphate (relation type not given)
  D-Mannose is linked to AFIC_000513 [manXa] (relation type not given)
  Nitrogen is linked to ptsN (relation type not given)

Genes:
  AFIC_000512: HPr family phosphocarrier protein [K02784]
  AFIC_000513: PTS sugar transporter subunit IIA [K02793; EC 2.7.1.191]
  ptsP (AFIC_000374): phosphoenolpyruvate--protein phosphotransferase [K08484; EC 2.7.3.9]
  ptsN (AFIC_000073): PTS IIA-like nitrogen regulatory protein PtsN [K02806; EC 2.7.1.-]

This pathway is Phosphotransferase system (PTS) - Afipia carboxydohydrogena.
KEGG pathway pcax02060
Class: Environmental Information Processing > Membrane transport
